Nitrate reduction (assimilation) in Roseovarius mucosus

Class: Nitrogen metabolism. Proteins placed by automatic annotation (unreviewed entries).

Other members. Genes: nasD (ROSMUCSMR3_02557, A0A1V0RQP7)
